Organism: Anthoceros agrestis
Source: MapMan bin assignment (PLAZA 5.0)

Component (1):
AagrBONN_evm.TU.Sc2ySwM_228.1556

Component (1):
AagrBONN_evm.TU.Sc2ySwM_368.3373

MapMan bin: DNA damage response > nonhomologous end-joining (NHEJ) repair > Ku70-Ku80 helicase complex
Identifier: 14.4.1
Parent bin: DNA damage response > nonhomologous end-joining (NHEJ) repair
Child terms with annotated genes: DNA damage response > nonhomologous end-joining (NHEJ) repair > Ku70-Ku80 helicase complex > component KU70 (1); DNA damage response > nonhomologous end-joining (NHEJ) repair > Ku70-Ku80 helicase complex > component KU80 (1)
